Pathway: Nitrogen metabolism - Sphingomonas sanxanigenens
KEGG pathway ssan00910
Organism: Sphingomonas sanxanigenens (Prokaryotes > Bacteria > Alphaproteobacteria > Sphingomonas)
Projected from a reference pathway through KEGG orthologs, so not all of it need apply to this organism.
Class: Metabolism > Energy metabolism

[Assimilatory nitrate reduction, nitrate => ammonia (module M00531, complete in this genome)]
1. Nitrate <=> Nitrite. Nitrite + Acceptor + H2O <=> Nitrate + Reduced acceptor (R00798, EC 1.7.99.-). Catalysed by assimilatory nitrate reductase catalytic subunit: NX02_24630.
2. Nitrite => Ammonia. Ammonia + 3 NAD+ + 2 H2O <=> Nitrite + 3 NADH + 3 H+ (R00787, EC 1.7.1.4). Catalysed by nitrite reductase [NAD(P)H] small subunit: NX02_24625; nitrite reductase [NAD(P)H] large subunit: NX02_24620. Alternatively: Ammonia + 3 NADP+ + 2 H2O <=> Nitrite + 3 NADPH + 3 H+ (R00789, EC 1.7.1.4). Catalysed by nitrite reductase [NAD(P)H] small subunit: NX02_24625; nitrite reductase [NAD(P)H] large subunit: NX02_24620.

[Further reactions]
* Ammonia => L-Glutamine. ATP + L-Glutamate + Ammonia <=> ADP + Orthophosphate + L-Glutamine (R00253, EC 6.3.1.2). Catalysed by glutamine synthetase: glnA (NX02_18100).
* L-Glutamate <=> Ammonia. L-Glutamate + NAD+ + H2O <=> 2-Oxoglutarate + Ammonia + NADH + H+ (R00243, EC 1.4.1.2). Catalysed by glutamate dehydrogenase: NX02_23690.
* L-Glutamate <=> Ammonia. L-Glutamate + NADP+ + H2O <=> 2-Oxoglutarate + Ammonia + NADPH + H+ (R00248, EC 1.4.1.13, 1.4.1.4). Catalysed by glutamate dehydrogenase (NADP+): NX02_20340; glutamate synthase (NADPH) large chain: NX02_23090; glutamate synthase (NADPH) small chain: NX02_23080.
* L-Glutamine => L-Glutamate. 2 L-Glutamate + NADP+ <=> L-Glutamine + 2-Oxoglutarate + NADPH + H+ (R00114, EC 1.4.1.13). Catalysed by glutamate synthase (NADPH) large chain: NX02_23090; glutamate synthase (NADPH) small chain: NX02_23080.
* CO2 => HCO3-. HCO3- + H+ <=> CO2 + H2O (R10092, EC 4.2.1.1). Catalysed by carbonic anhydrase: NX02_02125, NX02_10345, NX02_20635, NX02_21625.
* 2-Nitropropane => Nitrite. Ethylnitronate + Oxygen + Reduced FMN <=> Acetaldehyde + Nitrite + FMN + H2O (R00025, EC 1.13.12.16). Catalysed by nitronate monooxygenase: NX02_02410, NX02_10445, NX02_24495.
* Nitrile => Ammonia. Nitrile + 2 H2O <=> Carboxylate + Ammonia (R00540, EC 3.5.5.1). Catalysed by nitrilase: NX02_11400.

[Other genes on the map]
* NX02_24610: MFS transporter [K02575]

[Modules complete in this genome]
* Assimilatory nitrate reduction, nitrate => ammonia (M00531)
